Glycerophospholipid metabolism in Shewanella maritima

Class: Membrane lipid metabolism. Proteins placed by automatic annotation (unreviewed entries).

Member: glycerol-3-phosphate dehydrogenase [NAD(P)(+)] (EC 1.1.1.94); glycerol-3-phosphate dehydrogenase (NAD(+)) (EC 1.1.1.8). Genes: gpsA (EXU30_10640, A0A411PIC8)
  sn-glycerol 3-phosphate + NAD(+) = dihydroxyacetone phosphate + NADH + H(+) [RHEA:11092]
  sn-glycerol 3-phosphate + NADP(+) = dihydroxyacetone phosphate + NADPH + H(+) [RHEA:11096]
